Organism: Eragrostis curvula
Source: MapMan bin assignment (PLAZA 5.0)

Genes assigned to this bin (50):
EJB05_31665, EJB05_03653, EJB05_18343, EJB05_51966, EJB05_17792, EJB05_07386, EJB05_45979, EJB05_51949, EJB05_45644, EJB05_44824, EJB05_15700, EJB05_36484, EJB05_15678, EJB05_18393, EJB05_52575, EJB05_16288, EJB05_23357, EJB05_45983, EJB05_19682, EJB05_43899, EJB05_36373, EJB05_21354, EJB05_21556, EJB05_40151, EJB05_31133,
EJB05_17573, EJB05_51242, EJB05_51945, EJB05_57571, EJB05_35794, EJB05_43907, EJB05_21332, EJB05_48635, EJB05_49562, EJB05_51802, EJB05_35756, EJB05_48619, EJB05_54822, EJB05_31045, EJB05_54776, EJB05_51825, EJB05_21561, EJB05_51824, EJB05_32813, EJB05_17536, EJB05_09844, EJB05_49563, EJB05_51958, EJB05_52350, EJB05_31078

MapMan bin: RNA biosynthesis > transcriptional regulation > MYB  transcription factor superfamily > transcription factor (MYB-related)
Identifier: 15.5.2.2
Parent bin: RNA biosynthesis > transcriptional regulation > MYB  transcription factor superfamily
